Type V secretion system in Ideonella dechloratans CCUG 30977

Genome GCF_021049305.1 (Betaproteobacteria); 1 of 4 orthologous groups present.

- TamB, Autotransporter translocation and assembly protein TamB (COG2911): LRM40_RS12770 (WP_151124428.1, 1403 aa)
Not found in this genome: FhaC (COG2831), Hia (COG5295), EstA (COG5571)
